# Lysine biosynthesis - Methanochimaera problematica
KEGG pathway mefw00300
Organism: Methanochimaera problematica (Prokaryotes > Archaea > Methanobacteriota > Methanochimaera)
Genes are placed on KEGG's reference pathway by orthology. The organism may not use every step.
Only part of this genome's gene assignments is listed here.
Class: Metabolism > Amino acid metabolism

## Lysine biosynthesis, DAP aminotransferase pathway, aspartate => lysine (module M00527, complete in this genome)
1) L-Aspartate => 4-Phospho-L-aspartate. ATP + L-Aspartate <=> ADP + 4-Phospho-L-aspartate (R00480, EC 2.7.2.4). Catalysed by aspartate kinase: F1737_00210.
2) 4-Phospho-L-aspartate => L-Aspartate 4-semialdehyde. L-Aspartate 4-semialdehyde + Orthophosphate + NADP+ <=> 4-Phospho-L-aspartate + NADPH + H+ (R02291, EC 1.2.1.11). Catalysed by aspartate-semialdehyde dehydrogenase: asd (F1737_05785).
3) L-Aspartate 4-semialdehyde => (2S,4S)-4-Hydroxy-2,3,4,5-tetrahydrodipicolinate. L-Aspartate 4-semialdehyde + Pyruvate <=> (2S,4S)-4-Hydroxy-2,3,4,5-tetrahydrodipicolinate + H2O (R10147, EC 4.3.3.7). Catalysed by 4-hydroxy-tetrahydrodipicolinate synthase: F1737_05770.
4) (2S,4S)-4-Hydroxy-2,3,4,5-tetrahydrodipicolinate => 2,3,4,5-Tetrahydrodipicolinate. 2,3,4,5-Tetrahydrodipicolinate + NAD+ + H2O <=> (2S,4S)-4-Hydroxy-2,3,4,5-tetrahydrodipicolinate + NADH + H+ (R04198, EC 1.17.1.8). Catalysed by 4-hydroxy-tetrahydrodipicolinate reductase: F1737_05775. Alternatively: 2,3,4,5-Tetrahydrodipicolinate + NADP+ + H2O <=> (2S,4S)-4-Hydroxy-2,3,4,5-tetrahydrodipicolinate + NADPH + H+ (R04199, EC 1.17.1.8). Catalysed by 4-hydroxy-tetrahydrodipicolinate reductase: F1737_05775.
5) 2,3,4,5-Tetrahydrodipicolinate <=> LL-2,6-Diaminoheptanedioate. LL-2,6-Diaminoheptanedioate + 2-Oxoglutarate <=> 2,3,4,5-Tetrahydrodipicolinate + L-Glutamate + H2O (R07613, EC 2.6.1.83). Catalysed by LL-diaminopimelate aminotransferase: F1737_07555.
6) LL-2,6-Diaminoheptanedioate <=> meso-2,6-Diaminoheptanedioate (R02735, EC 5.1.1.7). Catalysed by diaminopimelate epimerase: F1737_02925.
7) meso-2,6-Diaminoheptanedioate => L-Lysine. meso-2,6-Diaminoheptanedioate <=> L-Lysine + CO2 (R00451, EC 4.1.1.20). Catalysed by diaminopimelate decarboxylase: lysA (F1737_07550).

## Lysine biosynthesis, succinyl-DAP pathway, aspartate => lysine (module M00016, partly present)
1) L-Aspartate => 4-Phospho-L-aspartate. Reaction R00480 (F1737_00210), as in step 1 of module M00527.
2) 4-Phospho-L-aspartate => L-Aspartate 4-semialdehyde. Reaction R02291 (asd), as in step 2 of module M00527.
3) L-Aspartate 4-semialdehyde => (2S,4S)-4-Hydroxy-2,3,4,5-tetrahydrodipicolinate. Reaction R10147 (F1737_05770), as in step 3 of module M00527.
4) (2S,4S)-4-Hydroxy-2,3,4,5-tetrahydrodipicolinate => 2,3,4,5-Tetrahydrodipicolinate. Reaction R04198 (F1737_05775), as in step 4 of module M00527. Alternatively: Reaction R04199 (F1737_05775), as in step 4 of module M00527.
5) 2,3,4,5-Tetrahydrodipicolinate => N-Succinyl-2-L-amino-6-oxoheptanedioate. Reaction R04365.
6) N-Succinyl-2-L-amino-6-oxoheptanedioate <=> N-Succinyl-LL-2,6-diaminoheptanedioate. N-Succinyl-LL-2,6-diaminoheptanedioate + 2-Oxoglutarate <=> N-Succinyl-2-L-amino-6-oxoheptanedioate + L-Glutamate (R04475, EC 2.6.1.17). Catalysed by acetylornithine/N-succinyldiaminopimelate aminotransferase: F1737_01080.
7) N-Succinyl-LL-2,6-diaminoheptanedioate => LL-2,6-Diaminoheptanedioate. N-Succinyl-LL-2,6-diaminoheptanedioate + H2O <=> Succinate + LL-2,6-Diaminoheptanedioate (R02734, EC 3.5.1.18). Catalysed by succinyl-diaminopimelate desuccinylase: F1737_05725.
8) LL-2,6-Diaminoheptanedioate <=> meso-2,6-Diaminoheptanedioate. Reaction R02735 (F1737_02925), as in step 6 of module M00527.
9) meso-2,6-Diaminoheptanedioate => L-Lysine. Reaction R00451 (lysA), as in step 7 of module M00527.

## Further reactions
* 2-Oxoglutarate + Acetyl-CoA => (R)-2-Hydroxybutane-1,2,4-tricarboxylate. Acetyl-CoA + H2O + 2-Oxoglutarate <=> (R)-2-Hydroxybutane-1,2,4-tricarboxylate + CoA (R00271, EC 2.3.3.14). Catalysed by methanogen homocitrate synthase: aksA (F1737_00615).
* (R)-2-Hydroxybutane-1,2,4-tricarboxylate <=> (Z)-But-1-ene-1,2,4-tricarboxylate. (R)-2-Hydroxybutane-1,2,4-tricarboxylate <=> (Z)-But-1-ene-1,2,4-tricarboxylate + H2O (R03444, EC 4.2.1.114). Catalysed by methanogen homoaconitase large subunit: F1737_00610; methanogen homoaconitase small subunit: F1737_00605.
* (Z)-But-1-ene-1,2,4-tricarboxylate <=> Homoisocitrate. Homoisocitrate <=> (Z)-But-1-ene-1,2,4-tricarboxylate + H2O (R04371, EC 4.2.1.114). Catalysed by methanogen homoaconitase large subunit: F1737_00610; methanogen homoaconitase small subunit: F1737_00605.
* Homoisocitrate <=> 2-Oxoadipate. Homoisocitrate + NAD+ <=> 2-Oxoadipate + CO2 + NADH + H+ (R01934, EC 1.1.1.87). Catalysed by methanogen homoisocitrate dehydrogenase: F1737_00595.
* 2-Oxoadipate <=> L-2-Aminoadipate. L-2-Aminoadipate + 2-Oxoglutarate <=> 2-Oxoadipate + L-Glutamate (R01939, EC 2.6.1.39). Catalysed by 2-aminoadipate transaminase: F1737_04670.
* L-Homoserine <=> L-Aspartate 4-semialdehyde. L-Homoserine + NAD+ <=> L-Aspartate 4-semialdehyde + NADH + H+ (R01773, EC 1.1.1.3). Catalysed by homoserine dehydrogenase: F1737_05485.
* L-Homoserine <=> L-Aspartate 4-semialdehyde. L-Homoserine + NADP+ <=> L-Aspartate 4-semialdehyde + NADPH + H+ (R01775, EC 1.1.1.3). Catalysed by homoserine dehydrogenase: F1737_05485.

## Modules complete in this genome
* Lysine biosynthesis, DAP aminotransferase pathway, aspartate => lysine (M00527)
* 2-Oxocarboxylic acid chain extension, 2-oxoglutarate => 2-oxoadipate => 2-oxopimelate => 2-oxosuberate (M00608)
